Pentose phosphate pathway - Nibribacter ruber
KEGG pathway nib00030
Organism: Nibribacter ruber (Prokaryotes > Bacteria > Bacteroidota > Nibribacter)
The steps and any description are KEGG's general ones. This genome's genes are matched to them by orthology.
Class: Metabolism > Carbohydrate metabolism

## Pentose phosphate pathway, non-oxidative phase, fructose-6P => ribose-5P (module M00007, complete in this genome)
(1) D-Fructose 6-phosphate + D-Glyceraldehyde 3-phosphate <=> D-Erythrose 4-phosphate + D-Xylulose 5-phosphate (R01067, EC 2.2.1.1). Catalysed by transketolase: GU926_04705, GU926_04715.
(2) D-Erythrose 4-phosphate + D-Fructose 6-phosphate <=> Sedoheptulose 7-phosphate + D-Glyceraldehyde 3-phosphate. Sedoheptulose 7-phosphate + D-Glyceraldehyde 3-phosphate <=> D-Erythrose 4-phosphate + D-Fructose 6-phosphate (R08575, EC 2.2.1.2). Catalysed by transaldolase: fsa (GU926_01090).
(3) Sedoheptulose 7-phosphate + D-Glyceraldehyde 3-phosphate <=> D-Ribose 5-phosphate + D-Xylulose 5-phosphate (R01641, EC 2.2.1.1). Catalysed by transketolase: GU926_04705, GU926_04715.
(4) D-Xylulose 5-phosphate <=> D-Ribulose 5-phosphate. D-Ribulose 5-phosphate <=> D-Xylulose 5-phosphate (R01529, EC 5.1.3.1). Catalysed by ribulose-phosphate 3-epimerase: GU926_02330.
(5) D-Ribulose 5-phosphate <=> D-Ribose 5-phosphate. D-Ribose 5-phosphate <=> D-Ribulose 5-phosphate (R01056, EC 5.3.1.6). Catalysed by ribose 5-phosphate isomerase B: rpiB (GU926_11635).

## Pentose phosphate pathway (Pentose phosphate cycle) (module M00004, partly present)
(1) beta-D-Glucose 6-phosphate => D-Glucono-1,5-lactone 6-phosphate. Reaction R02736 or R10907. No gene is listed for this step.
(2) D-Glucono-1,5-lactone 6-phosphate => 6-Phospho-D-gluconate. D-Glucono-1,5-lactone 6-phosphate + H2O <=> 6-Phospho-D-gluconate (R02035, EC 3.1.1.31). Catalysed by 6-phosphogluconolactonase: GU926_08625.
(3) 6-Phospho-D-gluconate => D-Ribulose 5-phosphate. Reaction R01528 or R10221. No gene is listed for this step.
(4) D-Ribulose 5-phosphate <=> D-Xylulose 5-phosphate. Reaction R01529 (GU926_02330), as in step 4 of module M00007.
(5) From the product of step 3: D-Ribulose 5-phosphate <=> D-Ribose 5-phosphate. Reaction R01056 (rpiB), as in step 5 of module M00007.
(6) D-Ribose 5-phosphate + D-Xylulose 5-phosphate <=> Sedoheptulose 7-phosphate + D-Glyceraldehyde 3-phosphate. Reaction R01641 (GU926_04705, GU926_04715), as in step 3 of module M00007.
(7) Sedoheptulose 7-phosphate + D-Glyceraldehyde 3-phosphate <=> D-Erythrose 4-phosphate + D-Fructose 6-phosphate. Reaction R08575 (fsa), as in step 2 of module M00007.
(8) D-Erythrose 4-phosphate + D-Xylulose 5-phosphate <=> D-Fructose 6-phosphate + D-Glyceraldehyde 3-phosphate. Reaction R01067 (GU926_04705, GU926_04715), as in step 1 of module M00007.
(9) D-Fructose 6-phosphate <=> alpha-D-Glucose 6-phosphate. alpha-D-Glucose 6-phosphate <=> D-Fructose 6-phosphate (R13199, EC 5.3.1.9). Catalysed by glucose-6-phosphate isomerase: GU926_15960.
(10) alpha-D-Glucose 6-phosphate <=> beta-D-Glucose 6-phosphate (R02739, EC 5.3.1.9). Catalysed by glucose-6-phosphate isomerase: GU926_15960.

## Formaldehyde assimilation, ribulose monophosphate pathway (module M00345, partly present)
(1) D-Ribulose 5-phosphate + Formaldehyde <=> D-arabino-Hex-3-ulose 6-phosphate. Reaction R05338. No gene is listed for this step.
(2) D-arabino-Hex-3-ulose 6-phosphate <=> D-Fructose 6-phosphate. Reaction R05339. No gene is listed for this step.
(3) D-Fructose 6-phosphate => D-Fructose 1,6-bisphosphate. ATP + D-Fructose 6-phosphate <=> ADP + D-Fructose 1,6-bisphosphate (R00756, EC 2.7.1.11). Catalysed by 6-phosphofructokinase 1: pfkA (GU926_04755); 6-phosphofructokinase 2: GU926_10925.
(4) D-Fructose 1,6-bisphosphate <=> D-Glyceraldehyde 3-phosphate. D-Fructose 1,6-bisphosphate <=> Glycerone phosphate + D-Glyceraldehyde 3-phosphate (R01068, EC 4.1.2.13). Catalysed by fructose-bisphosphate aldolase, class II: fbaA (GU926_11995); fructose-bisphosphate aldolase, class I: GU926_08015.

## Further reactions
  2-Dehydro-3-deoxy-6-phospho-D-gluconate <=> D-Glyceraldehyde 3-phosphate + Pyruvate (R05605, EC 4.1.2.14). Catalysed by 2-dehydro-3-deoxyphosphogluconate aldolase / (4S)-4-hydroxy-2-oxoglutarate aldolase: GU926_04530.
  D-Ribose 5-phosphate <=> 5-Phospho-alpha-D-ribose 1-diphosphate. ATP + D-Ribose 5-phosphate <=> AMP + 5-Phospho-alpha-D-ribose 1-diphosphate (R01049, EC 2.7.6.1). Catalysed by ribose-phosphate pyrophosphokinase: prs (GU926_08600).
  2-Dehydro-3-deoxy-D-gluconate => 2-Dehydro-3-deoxy-6-phospho-D-gluconate. ATP + 2-Dehydro-3-deoxy-D-gluconate <=> ADP + 2-Dehydro-3-deoxy-6-phospho-D-gluconate (R01541, EC 2.7.1.45). Catalysed by 2-dehydro-3-deoxygluconokinase: GU926_04525.
  D-Fructose 1,6-bisphosphate => D-Fructose 6-phosphate. D-Fructose 1,6-bisphosphate + H2O <=> D-Fructose 6-phosphate + Orthophosphate (R00762, EC 3.1.3.11). Catalysed by fructose-1,6-bisphosphatase I: GU926_07500, GU926_04415.
  alpha-D-Glucose 6-phosphate <=> beta-D-Fructose 6-phosphate (R02740, EC 5.3.1.9). Catalysed by glucose-6-phosphate isomerase: GU926_15960.
  alpha-D-Ribose 1-phosphate <=> D-Ribose 5-phosphate (R01057, EC 5.4.2.2). Catalysed by phosphoglucomutase: GU926_04330.
  beta-D-Glucose <=> D-Glucono-1,5-lactone. beta-D-Glucose + NAD+ <=> D-Glucono-1,5-lactone + NADH + H+ (R01520, EC 1.1.1.47). Catalysed by glucose 1-dehydrogenase: GU926_03605.
  beta-D-Glucose <=> D-Glucono-1,5-lactone. beta-D-Glucose + NADP+ <=> D-Glucono-1,5-lactone + NADPH + H+ (R01521, EC 1.1.1.47). Catalysed by glucose 1-dehydrogenase: GU926_03605.
  2-Deoxy-D-ribose 5-phosphate <=> D-Glyceraldehyde 3-phosphate. 2-Deoxy-D-ribose 5-phosphate <=> D-Glyceraldehyde 3-phosphate + Acetaldehyde (R01066, EC 4.1.2.4). Catalysed by deoxyribose-phosphate aldolase: deoC (GU926_15565).

## Modules complete in this genome
  PRPP biosynthesis, ribose-5P => PRPP (M00005)
  Pentose phosphate pathway, non-oxidative phase, fructose-6P => ribose-5P (M00007)
  Galacturonate degradation, bacteria, galacturonate => pyruvate + glyceraldehyde-3P (M00631)
